Organism: Hordeum vulgare
Source: MapMan bin assignment (PLAZA 5.0)

A1 (22):
Horvu_MOREX_3H01G552700, Horvu_MOREX_3H01G674100, Horvu_MOREX_1H01G416200, Horvu_MOREX_3H01G345400, Horvu_MOREX_4H01G079300, Horvu_MOREX_7H01G439200, Horvu_MOREX_6H01G368200, Horvu_MOREX_1H01G399200, Horvu_MOREX_4H01G079600, Horvu_MOREX_3H01G344600, Horvu_MOREX_1H01G585800, Horvu_MOREX_3H01G323500, Horvu_MOREX_3H01G674000, Horvu_MOREX_3H01G397800, Horvu_MOREX_3H01G344500, Horvu_MOREX_7H01G413200, Horvu_MOREX_3H01G229400, Horvu_MOREX_1H01G586100, Horvu_MOREX_5H01G047000, Horvu_MOREX_1H01G574000, Horvu_MOREX_1H01G585300, Horvu_MOREX_1H01G352900

A2 (26):
Horvu_MOREX_1H01G041600 Horvu_MOREX_1H01G078600 Horvu_MOREX_1H01G442300 Horvu_MOREX_2H01G193200 Horvu_MOREX_2H01G251700 Horvu_MOREX_2H01G304100 Horvu_MOREX_2H01G658300 Horvu_MOREX_3H01G030100 Horvu_MOREX_3H01G030500 Horvu_MOREX_4H01G041900 Horvu_MOREX_4H01G341800 Horvu_MOREX_4H01G347500 Horvu_MOREX_4H01G433200 Horvu_MOREX_4H01G433900 Horvu_MOREX_5H01G063300 Horvu_MOREX_5H01G399500 Horvu_MOREX_5H01G549200 Horvu_MOREX_5H01G603800 Horvu_MOREX_5H01G714700 Horvu_MOREX_5H01G714800 Horvu_MOREX_6H01G011100 Horvu_MOREX_6H01G187300 Horvu_MOREX_7H01G203200 Horvu_MOREX_7H01G624800 Horvu_MOREX_7H01G675100
Horvu_MOREX_7H01G675400

C (5):
Horvu_MOREX_1H01G550400 Horvu_MOREX_3H01G089300 Horvu_MOREX_3H01G665700 Horvu_MOREX_5H01G686500 Horvu_MOREX_7H01G745300

D (12):
Horvu_MOREX_5H01G343000, Horvu_MOREX_1H01G536200, Horvu_MOREX_3H01G159000, Horvu_MOREX_4H01G510500, Horvu_MOREX_1H01G536500, Horvu_MOREX_5H01G500800, Horvu_MOREX_1H01G510900, Horvu_MOREX_1H01G167700, Horvu_MOREX_7H01G526000, Horvu_MOREX_5H01G373100, Horvu_MOREX_1H01G374900, Horvu_MOREX_1H01G309100

MapMan bin: Lipid metabolism > lipid degradation > phospholipase activities
Identifier: 5.7.2
Parent bin: Lipid metabolism > lipid degradation
Child terms with annotated genes: Lipid metabolism > lipid degradation > phospholipase activities > phospholipase A1 activities (22); Lipid metabolism > lipid degradation > phospholipase activities > phospholipase A2 activities (26); Lipid metabolism > lipid degradation > phospholipase activities > phospholipase C activities (5); Lipid metabolism > lipid degradation > phospholipase activities > phospholipase D activities (12)
